Membrane Lipid Metabolism in Thermophagus xiamenensis HS1
Subsystem of EMBL GEMs Thermophagus xiamenensis HS1, a genome-scale metabolic model of Thermophagus xiamenensis HS1. It holds 38 reactions and 16 genes.
The model file names no subsystems; reactions are grouped by the subsystem or pathway that their identifiers have in BiGG, VMH, KEGG or MetaCyc, so a group may be only a fragment of its pathway.

reaction | equation | compartment | EC | gene rule | PMID
Acetyl-CoA C-acyltransferase (hexanoyl-CoA) (r) | Acetyl-CoA + Hexanoyl-CoA (n-C6:0CoA) <=> 3-Oxooctanoyl-CoA + Coenzyme A | cytosol | 2.3.1.9 | - | -
3-hydroxyacyl-CoA dehydrogenase (3-oxooctanoyl-CoA) | 3-Oxooctanoyl-CoA + H+ + Nicotinamide adenine dinucleotide - reduced <=> (S)-3-Hydroxyoctanoyl-CoA + Nicotinamide adenine dinucleotide | cytosol | 1.1.1.35 | WP_010527394.1 | -
3-hydroxyacyl-CoA dehydratase (3-hydroxyoctanoyl-CoA) | (S)-3-Hydroxyoctanoyl-CoA <=> H2O + Trans-Oct-2-enoyl-CoA | cytosol | 4.2.1.74 | - | -
Acyl-CoA dehydrogenase (octanoyl-CoA) | Flavin adenine dinucleotide oxidized + Octanoyl-CoA (n-C8:0CoA) <=> Flavin adenine dinucleotide reduced + Trans-Oct-2-enoyl-CoA | cytosol | 1.3.99.3 | WP_010527471.1 | -
3-hydroxyacyl-CoA dehydrogenase (3-oxooctanoyl-CoA) | (S)-3-Hydroxyoctanoyl-CoA + Nicotinamide adenine dinucleotide => 3-Oxooctanoyl-CoA + H+ + Nicotinamide adenine dinucleotide - reduced | cytosol | 1.1.1.35 | WP_010527463.1 | -
Acetyl-CoA carboxylase | Acetyl-CoA + ATP + Bicarbonate => ADP + H+ + Malonyl-CoA + Phosphate | cytosol | 6.4.1.2 | WP_010526505.1 and WP_010528269.1 | -
Malonyl-CoA-ACP transacylase | Acyl carrier protein + Malonyl-CoA <=> Coenzyme A + Malonyl-[acyl-carrier protein] | cytosol | 2.3.1.86 | WP_010527043.1 or (WP_010526086.1 and WP_010527043.1) or (WP_010527043.1 and WP_010528635.1) | -
Beta-ketoacyl-ACP synthase | Acetyl-ACP + H+ + Malonyl-[acyl-carrier protein] => Acyl carrier protein + Acetoacetyl-ACP + CO2 | cytosol | 2.3.1.86 | WP_010528636.1 or WP_010528901.1 or (WP_010528636.1 and WP_010528901.1) | -
Acetyl-CoA ACP transacylase | Acyl carrier protein + Acetyl-CoA <=> Acetyl-ACP + Coenzyme A | cytosol | 2.3.1.86 | WP_010526422.1 or WP_010528636.1 or WP_010528901.1 or (WP_010526422.1 and WP_010528635.1) or (WP_010527596.1 and WP_010528635.1) | -
Beta-ketoacyl-ACP synthase (2) | Acetyl-CoA + H+ + Malonyl-[acyl-carrier protein] => Acetoacetyl-ACP + CO2 + Coenzyme A | cytosol | 2.3.1.180 | WP_010526422.1 or WP_010527596.1 or WP_010528636.1 or WP_010528901.1 or (WP_010528636.1 and WP_010528901.1) | -
3-hydroxy-myristoyl-ACP synthesis | Dodecanoyl-ACP (n-C12:0ACP) + 2 H+ + Malonyl-[acyl-carrier protein] + Nicotinamide adenine dinucleotide phosphate - reduced => (R)-3-Hydroxytetradecanoyl-[acyl-carrier protein] + Acyl carrier protein + CO2 + Nicotinamide adenine dinucleotide phosphate | cytosol | - | (WP_010527794.1 and WP_010528636.1) or (WP_010528274.1 and WP_010528636.1 and WP_010528901.1) or (WP_010528596.1 and WP_010528636.1 and WP_010528901.1) | -
Malonyl-ACP decarboxylase | H+ + Malonyl-[acyl-carrier protein] => Acetyl-ACP + CO2 | cytosol | 4.1.1.87 | WP_010528636.1 or WP_010528901.1 | -
Acyl-CoA dehydrogenase (butanoyl-CoA) | Butanoyl-CoA + Flavin adenine dinucleotide oxidized <=> Crotonoyl-CoA + Flavin adenine dinucleotide reduced | cytosol | 1.3.99.3 | WP_010527471.1 or WP_010528017.1 | -
3-hydroxyacyl-CoA dehydratase (3-hydroxybutanoyl-CoA) | (S)-3-Hydroxybutanoyl-CoA <=> Crotonoyl-CoA + H2O | cytosol | 4.2.1.55 | - | -
Acyl-CoA dehydrogenase (hexanoyl-CoA) | Flavin adenine dinucleotide oxidized + Hexanoyl-CoA (n-C6:0CoA) <=> Flavin adenine dinucleotide reduced + Trans-Hex-2-enoyl-CoA | cytosol | 1.3.99.3 | WP_010527471.1 or WP_010528017.1 | -
Acyl-CoA dehydrogenase (decanoyl-CoA) | Decanoyl-CoA (n-C10:0CoA) + Flavin adenine dinucleotide oxidized <=> Trans-Dec-2-enoyl-CoA + Flavin adenine dinucleotide reduced | cytosol | 1.3.99.3 | WP_010527471.1 | -
Acyl-CoA dehydrogenase (dodecanoyl-CoA) | Dodecanoyl-CoA (n-C12:0CoA) + Flavin adenine dinucleotide oxidized => Trans-Dodec-2-enoyl-CoA + Flavin adenine dinucleotide reduced | cytosol | 1.3.99.3 | WP_010527471.1 | -
3-hydroxyacyl-CoA dehydratase (3-hydroxydodecanoyl-CoA) | (S)-3-Hydroxydodecanoyl-CoA <=> Trans-Dodec-2-enoyl-CoA + H2O | cytosol | 4.2.1.74 | - | -
Acyl-CoA dehydrogenase (tetradecanoyl-CoA) | Flavin adenine dinucleotide oxidized + Tetradecanoyl-CoA (n-C14:0CoA) <=> Flavin adenine dinucleotide reduced + Trans-Tetradec-2-enoyl-CoA | cytosol | 1.3.99.3 | WP_010527471.1 | -
3-cis-2-trans-enoyl-CoA isomerase | Tetradecenoyl-CoA (n-C14:1CoA) <=> Trans-Tetradec-2-enoyl-CoA | cytosol | 5.3.3.8 | WP_010527463.1 | -
Acyl-CoA dehydrogenase (hexadecanoyl-CoA) | Flavin adenine dinucleotide oxidized + Palmitoyl-CoA (n-C16:0CoA) <=> Flavin adenine dinucleotide reduced + Trans-Hexadec-2-enoyl-CoA | cytosol | 1.3.99.3 | WP_010527471.1 | -
3-cis-2-trans-enoyl-CoA isomerase | Hexadecenoyl-CoA (n-C16:1CoA) <=> Trans-Hexadec-2-enoyl-CoA | cytosol | 5.3.3.8 | WP_010527463.1 | -
Acyl-CoA dehydrogenase (octadecanoyl-CoA) | Flavin adenine dinucleotide oxidized + Stearoyl-CoA (n-C18:0CoA) <=> Flavin adenine dinucleotide reduced + Trans-Octadec-2-enoyl-CoA | cytosol | - | WP_010527471.1 | -
3-cis-2-trans-enoyl-CoA isomerase | Octadecenoyl-CoA (n-C18:1CoA) <=> Trans-Octadec-2-enoyl-CoA | cytosol | 5.3.3.8 | WP_010527463.1 | -
3-hydroxyacyl-CoA dehydrogenase (acetoacetyl-CoA) | Acetoacetyl-CoA + H+ + Nicotinamide adenine dinucleotide - reduced <=> (S)-3-Hydroxybutanoyl-CoA + Nicotinamide adenine dinucleotide | cytosol | 1.1.1.35 | WP_010527394.1 | -
3-hydroxyacyl-CoA dehydrogenase (acetoacetyl-CoA) | (S)-3-Hydroxybutanoyl-CoA + Nicotinamide adenine dinucleotide => Acetoacetyl-CoA + H+ + Nicotinamide adenine dinucleotide - reduced | cytosol | 1.1.1.35 | WP_010527463.1 | -
3-hydroxyacyl-CoA dehydrogenase (3-oxohexanoyl-CoA) | 3-Oxohexanoyl-CoA + H+ + Nicotinamide adenine dinucleotide - reduced <=> (S)-3-Hydroxyhexanoyl-CoA + Nicotinamide adenine dinucleotide | cytosol | 1.1.1.35 | WP_010527394.1 | -
3-hydroxyacyl-CoA dehydrogenase (3-oxohexanoyl-CoA) | (S)-3-Hydroxyhexanoyl-CoA + Nicotinamide adenine dinucleotide => 3-Oxohexanoyl-CoA + H+ + Nicotinamide adenine dinucleotide - reduced | cytosol | 1.1.1.35 | WP_010527463.1 | -
3-hydroxyacyl-CoA dehydrogenase (3-oxodecanoyl-CoA) | 3-Oxodecanoyl-CoA + H+ + Nicotinamide adenine dinucleotide - reduced <=> (S)-3-Hydroxydecanoyl-CoA + Nicotinamide adenine dinucleotide | cytosol | 1.1.1.35 | WP_010527394.1 | -
3-hydroxyacyl-CoA dehydrogenase (3-oxodecanoyl-CoA) | (S)-3-Hydroxydecanoyl-CoA + Nicotinamide adenine dinucleotide => 3-Oxodecanoyl-CoA + H+ + Nicotinamide adenine dinucleotide - reduced | cytosol | 1.1.1.35 | WP_010527463.1 | -
3-hydroxyacyl-CoA dehydrogenase (3-oxododecanoyl-CoA) | 3-Oxododecanoyl-CoA + H+ + Nicotinamide adenine dinucleotide - reduced <=> (S)-3-Hydroxydodecanoyl-CoA + Nicotinamide adenine dinucleotide | cytosol | 1.1.1.35 | WP_010527394.1 | -
3-hydroxyacyl-CoA dehydrogenase (3-oxododecanoyl-CoA) | (S)-3-Hydroxydodecanoyl-CoA + Nicotinamide adenine dinucleotide => 3-Oxododecanoyl-CoA + H+ + Nicotinamide adenine dinucleotide - reduced | cytosol | 1.1.1.35 | WP_010527463.1 | -
3-hydroxyacyl-CoA dehydrogenase (3-oxotetradecanoyl-CoA) | 3-Oxotetradecanoyl-CoA + H+ + Nicotinamide adenine dinucleotide - reduced <=> (S)-3-Hydroxytetradecanoyl-CoA + Nicotinamide adenine dinucleotide | cytosol | 1.1.1.35 | WP_010527394.1 | -
3-hydroxyacyl-CoA dehydrogenase (3-oxotetradecanoyl-CoA) | (S)-3-Hydroxytetradecanoyl-CoA + Nicotinamide adenine dinucleotide => 3-Oxotetradecanoyl-CoA + H+ + Nicotinamide adenine dinucleotide - reduced | cytosol | 1.1.1.35 | WP_010527463.1 | -
3-hydroxyacyl-CoA dehydrogenase (3-oxohexadecanoyl-CoA) | 3-Oxohexadecanoyl-CoA + H+ + Nicotinamide adenine dinucleotide - reduced <=> (S)-3-Hydroxyhexadecanoyl-CoA + Nicotinamide adenine dinucleotide | cytosol | 1.1.1.35 | WP_010527394.1 | -
3-hydroxyacyl-CoA dehydrogenase (3-oxohexadecanoyl-CoA) | (S)-3-Hydroxyhexadecanoyl-CoA + Nicotinamide adenine dinucleotide => 3-Oxohexadecanoyl-CoA + H+ + Nicotinamide adenine dinucleotide - reduced | cytosol | 1.1.1.35 | WP_010527463.1 | -
3-hydroxyacyl-CoA dehydrogenase (3-oxooctadecanoyl-CoA), peroxisomal | 3-Oxooctadecanoyl-CoA + H+ + Nicotinamide adenine dinucleotide - reduced <=> (S)-3-Hydroxyoctadecanoyl-CoA + Nicotinamide adenine dinucleotide | cytosol | 1.1.1.35 | WP_010527394.1 | -
3-hydroxyacyl-CoA dehydrogenase (3-oxooctadecanoyl-CoA) | (S)-3-Hydroxyoctadecanoyl-CoA + Nicotinamide adenine dinucleotide => 3-Oxooctadecanoyl-CoA + H+ + Nicotinamide adenine dinucleotide - reduced | cytosol | 1.1.1.35 | WP_010527463.1 | -

Genes: WP_010526505.1, WP_010528269.1, WP_010527471.1, WP_010528017.1, WP_010526422.1, WP_010528636.1, WP_010528901.1, WP_010528635.1, WP_010527596.1, WP_010527463.1, WP_010527394.1, WP_010527794.1, WP_010528274.1, WP_010528596.1, WP_010527043.1, WP_010526086.1